Organism: Flavobacterium haoranii. Proteins placed by automatic annotation (unreviewed entries).

Other members. Genes: lspA (SAMN05444337_0895, A0A1M6EAJ3)

Pathway: lipoprotein biosynthesis (signal peptide cleavage) (protein modification) in Flavobacterium haoranii.
